EMBL GEMs Pseudoruegeria sabulilitoris GJMS 35: Nucleotide Salvage Pathway
Organism: Pseudoruegeria sabulilitoris GJMS 35
101 reactions and 54 genes.
The model file names no subsystems; reactions are grouped by the subsystem or pathway that their identifiers have in BiGG, VMH, KEGG or MetaCyc, so a group may be only a fragment of its pathway.

- 2',3'-Cyclic UMP + H2O -> 3'-UMP + H+ in the periplasm. 2',3'-cyclic-nucleotide phosphodiesterase (UMP) (periplasm) (EC 3.1.4.16), encoded by WP_068316079.1.
- 3'-UMP + H2O -> Phosphate + Uridine in the periplasm. 3'-nucleotidase (UMP) (periplasm) (EC 3.1.3.6), encoded by WP_068316079.1.
- 2',3'-Cyclic CMP + H2O -> 3'-cmp + H+ in the periplasm. 2',3'-cyclic-nucleotide phosphodiesterase (CMP) (periplasm) (EC 3.1.4.16), encoded by WP_068316079.1.
- 3'-cmp + H2O -> Cytidine + Phosphate in the periplasm. 3'-nucleotidase (CMP) (periplasm) (EC 3.1.3.6), encoded by WP_068316079.1.
- 2',3'-Cyclic AMP + H2O -> 3'-AMP + H+ in the periplasm. 2',3'-cyclic-nucleotide phosphodiesterase (AMP) (periplasm) (EC 3.1.4.16), encoded by WP_068316079.1.
- 3'-AMP + H2O -> Adenosine + Phosphate in the periplasm. 3'-nucleotidase (AMP) (periplasm) (EC 3.1.3.6), encoded by WP_068316079.1.
- 2',3'-Cyclic GMP + H2O -> 3'-GMP + H+ in the periplasm. 2',3'-cyclic-nucleotide phosphodiesterase (GMP) (periplasm) (EC 3.1.4.16), encoded by WP_068316079.1.
- 3'-GMP + H2O -> Guanosine + Phosphate in the periplasm. 3'-nucleotidase (GMP) (periplasm) (EC 3.1.3.6), encoded by WP_068316079.1.
- AMP + ATP <-> 2 ADP in the cytosol. Adenylate kinase (EC 2.7.4.3), encoded by WP_068311416.1.
- AMP + GTP <-> ADP + GDP in the cytosol. Adentylate kinase (GTP) (EC 2.7.4.4), encoded by WP_068311416.1.
- ATP -> CAMP + Diphosphate in the cytosol. Adenylate cyclase (EC 4.6.1.1), encoded by WP_068312656.1 or WP_068317977.1.
- CAMP + H2O -> AMP + H+ in the cytosol. 3',5'-cyclic-nucleotide phosphodiesterase (EC 3.1.4.53), encoded by WP_082739145.1.
- AMP + H2O -> Adenine + Alpha-D-Ribose 5-phosphate in the cytosol. AMP nucleosidase (EC 3.2.2.4), encoded by WP_068307550.1.
- Adenine + H+ + H2O -> Hypoxanthine + Ammonium in the cytosol. Adenine deaminase (EC 3.5.4.2), encoded by WP_068307551.1 or WP_068311723.1.
- H2O + Hypoxanthine + NAD+ -> H+ + NADH + Xanthine in the cytosol. Hypoxanthine dehydrogenase (EC 1.17.1.4), encoded by WP_068311072.1 and WP_068311074.1.
- Phosphate + Xanthosine <-> Alpha-D-Ribose 1-phosphate + Xanthine in the cytosol. Purine-nucleoside phosphorylase (Xanthosine) (EC 2.4.2.1), encoded by WP_068308641.1.
- Adenosine + Phosphate <-> Adenine + Alpha-D-Ribose 1-phosphate in the cytosol. Purine-nucleoside phosphorylase (Adenosine) (EC 2.4.2.1), encoded by WP_068308641.1.
- Adenine + 5-Phospho-alpha-D-ribose 1-diphosphate -> AMP + Diphosphate in the cytosol. Adenine phosphoribosyltransferase (EC 2.4.2.8), encoded by WP_068315912.1.
- Deoxyadenosine + Phosphate <-> 2-Deoxy-D-ribose 1-phosphate + Adenine in the cytosol. Purine-nucleoside phosphorylase (Deoxyadenosine) (EC 2.4.2.1), encoded by WP_068308641.1.
- Deoxyuridine + Phosphate <-> 2-Deoxy-D-ribose 1-phosphate + Uracil in the cytosol. Deoxyuridine phosphorylase (EC 2.4.2.4), encoded by WP_068312280.1.
- Deoxyguanosine + Phosphate <-> 2-Deoxy-D-ribose 1-phosphate + Guanine in the cytosol. Purine-nucleoside phosphorylase (Deoxyguanosine) (EC 2.4.2.4), encoded by WP_068308641.1.
- Deoxyinosine + Phosphate <-> 2-Deoxy-D-ribose 1-phosphate + Hypoxanthine in the cytosol. Purine-nucleoside phosphorylase (Deoxyinosine) (EC 2.4.2.4), encoded by WP_068308641.1.
- Phosphate + Thymidine <-> 2-Deoxy-D-ribose 1-phosphate + Thymine in the cytosol. Thymidine phosphorylase (EC 2.4.2.4), encoded by WP_068312280.1.
- Hypoxanthine + 5-Phospho-alpha-D-ribose 1-diphosphate -> IMP + Diphosphate in the cytosol. Hypoxanthine phosphoribosyltransferase (Hypoxanthine) (EC 2.4.2.8), encoded by WP_068309792.1 or WP_068310350.1.
- Inosine + Phosphate <-> Hypoxanthine + Alpha-D-Ribose 1-phosphate in the cytosol. Purine-nucleoside phosphorylase (Inosine) (EC 2.4.2.15), encoded by WP_068308641.1.
- Guanosine + Phosphate <-> Guanine + Alpha-D-Ribose 1-phosphate in the cytosol. Purine-nucleoside phosphorylase (Guanosine) (EC 2.4.2.15), encoded by WP_068308641.1.
- Guanine + H+ + H2O -> Ammonium + Xanthine in the cytosol. Guanine deaminase (EC 3.5.4.3), encoded by WP_082739193.1.
- H2O + NAD+ + Xanthine -> H+ + NADH + Urate in the cytosol. Xanthine dehydrogenase (EC 1.17.1.4), encoded by WP_068311072.1 and WP_068311074.1.
- 5-Phospho-alpha-D-ribose 1-diphosphate + Xanthine -> Diphosphate + Xanthosine 5'-phosphate in the cytosol. Xanthine phosphoribosyltransferase (EC 2.4.2.8), encoded by WP_068310350.1.
- H2O + Xanthosine 5'-phosphate -> Phosphate + Xanthosine in the cytosol. 5'-nucleotidase (XMP) (EC 3.1.3.5), encoded by WP_068316079.1.
- H2O + Xanthosine -> D-Ribose + Xanthine in the cytosol. Xanthosine hydrolase (EC 3.2.2.1), encoded by WP_068311725.1 or WP_068313222.1.
- Guanine + 5-Phospho-alpha-D-ribose 1-diphosphate -> GMP + Diphosphate in the cytosol. Guanine phosphoribosyltransferase (EC 2.4.2.8), encoded by WP_068309792.1 or WP_068310350.1.
- ATP + GMP <-> ADP + GDP in the cytosol. Guanylate kinase (GMP:ATP) (EC 2.7.4.8), encoded by WP_068309517.1.
- GMP + H2O -> Guanosine + Phosphate in the cytosol. 5'-nucleotidase (GMP) (EC 3.1.3.5), encoded by WP_068316079.1.
- 5-Phospho-alpha-D-ribose 1-diphosphate + Uracil -> Diphosphate + UMP in the cytosol. Uracil phosphoribosyltransferase (EC 2.4.2.9), encoded by WP_068312337.1.
- H2O + UMP -> Phosphate + Uridine in the cytosol. 5'-nucleotidase (UMP) (EC 3.1.3.5), encoded by WP_068314879.1 or WP_068316079.1.
- ATP + Uridine -> ADP + H+ + UMP in the cytosol. Uridine kinase  ATPUridine (EC 2.7.1.48), encoded by WP_068314116.1.
- ATP + UMP <-> ADP + UDP in the cytosol. UMP kinase (EC 2.7.4.4), encoded by WP_068309555.1 or WP_068314945.1.
- GTP + Uridine -> GDP + H+ + UMP in the cytosol. Uridine kinase (GTP:Uridine) (EC 2.7.1.48), encoded by WP_068314116.1.
- ATP + H+ + H2O -> ITP + Ammonium in the cytosol. ATP amine hydrolysis (spontaneous) (EC 3.5.4.18), spontaneous (no gene).
- AMP + ITP <-> ADP + IDP in the cytosol. Adentylate kinase (ITP), encoded by WP_068311416.1.
- H2O + ITP -> H+ + IDP + Phosphate in the cytosol. Nucleoside-triphosphatase (ITP) (EC 3.6.1.5), encoded by WP_068316119.1.
- H2O + ITP -> H+ + IMP + Diphosphate in the cytosol. Nucleoside triphosphate pyrophosphorylase (itp) (EC 3.6.1.8), encoded by WP_068307856.1.
- Cytosine + H+ + H2O -> Ammonium + Uracil in the cytosol. Cytosine deaminase (EC 3.5.4.1), encoded by WP_068311492.1 or WP_068313012.1.
- ATP + CMP <-> ADP + CDP in the cytosol. Cytidylate kinase (CMP) (EC 2.7.4.25), encoded by WP_068314945.1.
- ATP + CDP <-> ADP + CTP in the cytosol. Nucleoside-diphosphate kinase (ATP:CDP) (EC 2.7.4.6), encoded by WP_068309881.1.
- CTP + H2O -> CDP + H+ + Phosphate in the cytosol. Nucleoside-triphosphatase (CTP) (EC 3.6.1.5), encoded by WP_068316119.1.
- CDP + H+ + Phosphoenolpyruvate -> CTP + Pyruvate in the cytosol. Pyruvate kinase(4) (EC 2.7.1.40), encoded by WP_082739181.1.
- CTP + H2O -> CMP + H+ + Diphosphate in the cytosol. Nucleoside triphosphate pyrophosphorylase (ctp) (EC 3.6.1.8), encoded by WP_068307960.1 or WP_068313272.1.
- CTP + Flavodoxin (reduced) - obsolete -> DCTP + H2O + Flavodoxin (oxidized) - obsolete in the cytosol. Ribonucleoside-triphosphate reductase (CTP) (flavodoxin), no gene assigned.
- ATP + DCDP <-> ADP + DCTP in the cytosol. Nucleoside-diphosphate kinase (ATP:dCDP) (EC 2.7.4.6), encoded by WP_068309881.1.
- DCTP + H2O -> DCMP + H+ + Diphosphate in the cytosol. Nucleoside triphosphate pyrophosphorylase (dctp) (EC 3.6.1.65), encoded by WP_068307960.1 or WP_068313272.1.
- ATP + DCMP <-> ADP + DCDP in the cytosol. Cytidylate kinase (dCMP) (EC 2.7.4.25), encoded by WP_068314945.1.
- DCMP + H2O -> Deoxycytidine + Phosphate in the cytosol. 5'-nucleotidase (dCMP) (EC 3.1.3.89), encoded by WP_068316079.1.
- Deoxycytidine + H+ + H2O -> Deoxyuridine + Ammonium in the cytosol. Deoxycytidine deaminase (EC 3.5.4.5), encoded by WP_082739101.1.
- ATP + Deoxyuridine -> ADP + DUMP + H+ in the cytosol. Deoxyuridine kinase (ATP:Deoxyuridine) (EC 2.7.1.21), encoded by WP_068308643.1.
- DUMP + H2O -> Deoxyuridine + Phosphate in the cytosol. 5'-nucleotidase (dUMP) (EC 3.1.3.89), encoded by WP_068314879.1 or WP_068316079.1.
- DUMP + 5,10-Methylenetetrahydrofolate -> 7,8-Dihydrofolate + DTMP in the cytosol. Thymidylate synthase (EC 2.1.1.45), encoded by WP_068310300.1 or WP_068315012.1.
- ATP + DTMP <-> ADP + DTDP in the cytosol. DTMP kinase (EC 2.7.4.9), encoded by WP_068311793.1.
- ATP + DTDP <-> ADP + DTTP in the cytosol. Nucleoside-diphosphate kinase (ATP:dTDP) (EC 2.7.4.6), encoded by WP_068309881.1.
- DTTP + H2O -> DTMP + H+ + Diphosphate in the cytosol. Nucleoside triphosphate pyrophosphorylase (dttp) (EC 3.6.1.19), encoded by WP_068313272.1.
- DTMP + H2O -> Phosphate + Thymidine in the cytosol. 5'-nucleotidase (dTMP) (EC 3.1.3.89), encoded by WP_068314879.1 or WP_068316079.1.
- ATP + Thymidine -> ADP + DTMP + H+ in the cytosol. Thymidine kinase (ATP:thymidine) (EC 2.7.1.21), encoded by WP_068308643.1.
- ATP + DUMP <-> ADP + DUDP in the cytosol. Uridylate kinase (dUMP) (EC 2.7.4.9), encoded by WP_068309555.1 or WP_068314945.1.
- ATP + DUDP <-> ADP + DUTP in the cytosol. Nucleoside-diphosphate kinase (ATP:dUDP) (EC 2.7.4.6), encoded by WP_068309881.1.
- DUTP + H2O -> DUMP + H+ + Diphosphate in the cytosol. DUTP diphosphatase (EC 3.6.1.23), encoded by WP_068310676.1.
- CDP + Reduced thioredoxin -> DCDP + H2O + Oxidized thioredoxin in the cytosol. Ribonucleoside-diphosphate reductase (CDP) (EC 1.17.4.1), encoded by WP_068307809.1 or WP_068309311.1 or WP_068312641.1 or WP_068314797.1.
- 2 GTP -> 2 Diphosphate + Cyclic diguanosine monophosphate in the cytosol. Diguanylate cyclase, encoded by WP_068307901.1 or WP_068311250.1 or WP_068312440.1 or WP_068317251.1 or WP_082739041.1 or WP_082739079.1 or WP_082739145.1 or WP_082739152.1.
- GTP + H+ + H2O -> Ammonium + XTP in the cytosol. GTP amine hydrolysis (spontaneous), spontaneous (no gene).
- H2O + XTP -> H+ + Diphosphate + Xanthosine 5'-phosphate in the cytosol. Nucleoside triphosphate pyrophosphorylase (xtp) (EC 3.6.1.66), encoded by WP_068307856.1.
- H2O + 5-Phosphoguanylyl(3->5)guanosine -> 2 GMP + H+ in the cytosol. Linear diguanylate phosphodiesterase, no gene assigned.
- ATP + GDP <-> ADP + GTP in the cytosol. Nucleoside-diphosphate kinase (ATP:GDP) (EC 2.7.4.6), encoded by WP_068309881.1.
- ATP + UDP <-> ADP + UTP in the cytosol. Nucleoside-diphosphate kinase (ATP:UDP) (EC 2.7.4.6), encoded by WP_068309881.1.
- H2O + UTP -> H+ + Diphosphate + UMP in the cytosol. Nucleoside triphosphate pyrophosphorylase (utp) (EC 3.6.1.8), encoded by WP_068313272.1.
- ATP + H+ + Nicotinate D-ribonucleotide <-> Deamino-NAD+ + Diphosphate in the cytosol. Nicotinate-nucleotide adenylyltransferase (EC 2.7.7.18), encoded by WP_068316709.1.
- CMP + H2O -> Cytidine + Phosphate in the cytosol. 5'-nucleotidase (CMP) (EC 3.1.3.91), encoded by WP_068316079.1.
- Cytidine + H+ + H2O -> Ammonium + Uridine in the cytosol. Cytidine deaminase (EC 3.5.4.5), encoded by WP_082739101.1.
- ATP + Cytidine -> ADP + CMP + H+ in the cytosol. ATP:cytidine 5'-phosphotransferase (EC 2.7.1.48), encoded by WP_068314116.1.
- Cytidine + GTP -> CMP + GDP + H+ in the cytosol. Cytidine kinase (GTP) (EC 2.7.1.48), encoded by WP_068314116.1.
- AMP + H2O -> Adenosine + Phosphate in the cytosol. 5'-nucleotidase (AMP) (EC 3.1.3.5), encoded by WP_068316079.1.
- Adenosine + H+ + H2O -> Inosine + Ammonium in the cytosol. Adenosine deaminase (EC 3.5.4.4), encoded by WP_068312334.1.
- H2O + Inosine -> Hypoxanthine + D-Ribose in the cytosol. Inosine hydrolase (EC 3.2.2.8), encoded by WP_068311725.1 or WP_068313222.1.
- Adenosine + ATP -> ADP + AMP + H+ in the cytosol. Adenosine kinase (EC 2.7.1.74), encoded by WP_068307405.1 or WP_068311416.1.
- GTP + H2O -> GDP + H+ + Phosphate in the cytosol. Nucleoside-triphosphatase (GTP) (EC 3.6.5.6), encoded by WP_068316119.1.
- GTP + H2O -> GMP + H+ + Diphosphate in the cytosol. Nucleoside triphosphate pyrophosphorylase (gtp) (EC 3.6.1.8), encoded by WP_068307960.1 or WP_068313272.1.
- ATP + H2O -> AMP + H+ + Diphosphate in the cytosol. Nucleoside triphosphate pyrophosphorylase (atp) (EC 3.6.1.8), encoded by WP_068313272.1.
- H+ + Phosphoenolpyruvate + UDP -> Pyruvate + UTP in the cytosol. Pyruvate kinase(2) (EC 2.7.1.40), encoded by WP_082739181.1.
- GDP + H+ + Phosphoenolpyruvate -> GTP + Pyruvate in the cytosol. Pyruvate kinase(3) (EC 2.7.1.40), encoded by WP_082739181.1.
- ADP + Reduced thioredoxin -> DADP + H2O + Oxidized thioredoxin in the cytosol. Ribonucleoside-diphosphate reductase (ADP) (EC 1.17.4.1), encoded by WP_068307809.1 or WP_068309311.1 or WP_068312641.1 or WP_068314797.1.
- ATP + DAMP <-> ADP + DADP in the cytosol. Deoxyadenylate kinase (EC 2.7.4.3), encoded by WP_068307893.1 or WP_068311416.1.
- ATP + DADP <-> ADP + DATP in the cytosol. Nucleoside-diphosphate kinase (ATP:dADP) (EC 2.7.4.6), encoded by WP_068309881.1.
- DATP + H2O -> DAMP + H+ + Diphosphate in the cytosol. Nucleoside triphosphate pyrophosphorylase (datp) (EC 3.6.1.19), encoded by WP_068313272.1.
- DAMP + H2O -> Deoxyadenosine + Phosphate in the cytosol. 5'-nucleotidase (dAMP) (EC 3.1.3.89), encoded by WP_068316079.1.
- Deoxyadenosine + H+ + H2O -> Deoxyinosine + Ammonium in the cytosol. Deoxyadenosine deaminase (EC 3.5.4.4), encoded by WP_068312334.1.
- GDP + Reduced thioredoxin -> DGDP + H2O + Oxidized thioredoxin in the cytosol. Ribonucleoside-diphosphate reductase (GDP) (EC 1.17.4.1), encoded by WP_068307809.1 or WP_068309311.1 or WP_068312641.1 or WP_068314797.1.
- ATP + DGMP <-> ADP + DGDP in the cytosol. Deoxyguanylate kinase (dGMP:ATP) (EC 2.7.4.8), encoded by WP_068309517.1.
- ATP + DGDP <-> ADP + DGTP in the cytosol. Nucleoside-diphosphate kinase (ATP:dGDP) (EC 2.7.4.6), encoded by WP_068309881.1.
- DGTP + H2O -> DGMP + H+ + Diphosphate in the cytosol. Nucleoside triphosphate pyrophosphorylase (dgtp) (EC 3.6.1.19), encoded by WP_068307960.1 or WP_068313272.1.
- DGMP + H2O -> Deoxyguanosine + Phosphate in the cytosol. 5'-nucleotidase (dGMP) (EC 3.1.3.89), encoded by WP_068316079.1.
- DGTP + H2O -> Deoxyguanosine + Inorganic triphosphate in the cytosol. Nucleoside triphosphate tripolyhydrolase (EC 3.1.5.1), encoded by WP_068309324.1.
- Reduced thioredoxin + UDP -> DUDP + H2O + Oxidized thioredoxin in the cytosol. Ribonucleoside-diphosphate reductase (UDP) (EC 1.17.4.1), encoded by WP_068307809.1 or WP_068309311.1 or WP_068312641.1 or WP_068314797.1.

Genes: WP_068316079.1, WP_068312334.1, WP_068307551.1, WP_068311723.1, WP_068311416.1, WP_068312656.1, WP_068317977.1, WP_068307405.1, WP_068315912.1, WP_068307550.1, WP_068311492.1, WP_068313012.1, WP_082739101.1, WP_068314116.1, WP_068314945.1, WP_068307893.1, WP_068309517.1, WP_068307901.1, WP_068311250.1, WP_068312440.1, WP_068317251.1, WP_082739041.1, WP_082739079.1, WP_082739145.1, WP_082739152.1, WP_068311793.1, WP_068308643.1, WP_068312280.1, WP_068310676.1, WP_082739193.1, WP_068309792.1, WP_068310350.1, WP_068311072.1, WP_068311074.1, WP_068311725.1, WP_068313222.1, WP_068309881.1, WP_068316709.1, WP_068314879.1, WP_068316119.1, WP_068307960.1, WP_068313272.1, WP_068307856.1, WP_068309324.1, WP_068308641.1, WP_082739181.1, WP_068307809.1, WP_068309311.1, WP_068312641.1, WP_068314797.1, WP_068310300.1, WP_068315012.1, WP_068309555.1, WP_068312337.1